Organism: Stachybotrys chlorohalonatus IBT 40285. Proteins placed by automatic annotation (unreviewed entries).

Sub-pathway: thiamine diphosphate from thiamine
Step 1 of 1: thiamine diphosphokinase (EC 2.7.6.2). Genes: S40285_06102 (A0A084QCB0)
  thiamine + ATP = thiamine diphosphate + AMP + H(+) [RHEA:11576]

Sub-pathway: thiamine phosphate from 4-amino-2-methyl-5-diphosphomethylpyrimidine and 4-methyl-5-(2-phosphoethyl)-thiazole
Step 1 of 1: thiamine phosphate synthase (EC 2.5.1.3); hydroxyethylthiazole kinase (EC 2.7.1.50). Genes: S40285_01193 (A0A084QY14)
  2-[(2R,5Z)-2-carboxy-4-methylthiazol-5(2H)-ylidene]ethyl phosphate + 4-amino-2-methyl-5-(diphosphooxymethyl)pyrimidine + 2 H(+) = thiamine phosphate + CO2 + diphosphate [RHEA:47844]
  4-methyl-5-(2-phosphooxyethyl)-thiazole + 4-amino-2-methyl-5-(diphosphooxymethyl)pyrimidine + H(+) = thiamine phosphate + diphosphate [RHEA:22328]
  2-(2-carboxy-4-methylthiazol-5-yl)ethyl phosphate + 4-amino-2-methyl-5-(diphosphooxymethyl)pyrimidine + 2 H(+) = thiamine phosphate + CO2 + diphosphate [RHEA:47848]
  5-(2-hydroxyethyl)-4-methylthiazole + ATP = 4-methyl-5-(2-phosphooxyethyl)-thiazole + ADP + H(+) [RHEA:24212]

Not placed at a step:
Member. Genes: S40285_08874 (A0A084R0H9)
  N(6)-(pyridoxal phosphate)-L-lysyl-[4-amino-5-hydroxymethyl-2-methylpyrimidine phosphate synthase] + L-histidyl-[4-amino-5-hydroxymethyl-2-methylpyrimidine phosphate synthase] + 2 Fe(3+) + 4 H2O = L-lysyl-[4-amino-5-hydroxymethyl-2-methylpyrimidine phosphate synthase] + (2S)-2-amino-5-hydroxy-4-oxopentanoyl-[4-amino-5-hydroxymethyl-2-methylpyrimidine phosphate synthase] + 4-amino-2-methyl-5-(phosphooxymethyl)pyrimidine + 3-oxopropanoate + 2 Fe(2+) + 2 H(+) [RHEA:65756]

Pathway: thiamine diphosphate biosynthesis (cofactor biosynthesis) in Stachybotrys chlorohalonatus IBT 40285.
